Organism: Arabidopsis halleri
Source: PlantRegMap
Method: promoter motif matches that lie in conserved elements or pass the FunTFBS conservation filter

Targets with a motif in a conserved element (27):
Araha.2163s0003, Araha.2490s0006, Araha.43717s0001, Araha.8413s0005, Araha.3105s0036, Araha.60507s0005, Araha.12227s0001, Araha.5575s0001, Araha.23328s0004, Araha.23250s0001, Araha.2773s0013, Araha.3284s0018, Araha.0408s0002, Araha.10499s0001, Araha.14221s0001, Araha.2161s0001, Araha.40049s0004, Araha.7894s0005, Araha.2773s0017, Araha.26347s0002, Araha.2660s0003, Araha.2161s0002, Araha.5854s0003, Araha.15627s0003, Araha.3948s0002,
Araha.40357s0004, Araha.12033s0002

Regulon: Araha.5127s0001 targets
